One subsystem of EMBL GEMs Brachymonas denitrificans DSM 15123, a genome-scale metabolic model of Brachymonas denitrificans DSM 15123: 56 reactions and 42 genes.
The model file names no subsystems; reactions are grouped by the subsystem or pathway that their identifiers have in BiGG, VMH, KEGG or MetaCyc, so a group may be only a fragment of its pathway.

- H2O + 2-Hydroxyhepta-2-4-dienedioate => 2,4-Dihydroxyhept-2-enedioate in the cytosol. 2hh24dd hydratase, encoded by WP_091816365.1.
- 2,4-Dihydroxyhept-2-enedioate => Pyruvate + Succinic semialdehyde in the cytosol. 2,4-dihydroxyhept-2-ene-1,7-dioic acid aldolase (EC 4.1.2.52), no gene assigned.
- Methylisocitrate <=> Pyruvate + Succinate in the cytosol. Methylisocitrate lyase (EC 4.1.3.30), no gene assigned.
- Succinyl-CoA + 3-Methylbutanoic acid <=> Succinate + Isovaleryl-CoA in the cytosol. 3-oxoacid CoA-transferase (Succinyl-CoA: 3-methylbutanoate), encoded by WP_091813289.1.
- 4-Methyl-2-oxopentanoate + Coenzyme A + Ferredoxin (oxidized form 4:2) <=> CO2 + H+ + Isovaleryl-CoA + Ferredoxin (reduced form 4:2) in the cytosol. 4-methyl-2-oxopentaoate dehydrogenase (ferredoxin), no gene assigned.
- 2-Oxobutanoate + Coenzyme A + Ferredoxin (oxidized form 4:2) <=> CO2 + H+ + Propanoyl-CoA + Ferredoxin (reduced form 4:2) in the cytosol. Pyruvate synthase, no gene assigned.
- 3-Methyl-2-oxobutanoate + Coenzyme A + Ferredoxin (oxidized form 4:2) <=> CO2 + H+ + Isobutyryl-CoA + Ferredoxin (reduced form 4:2) in the cytosol. 3-methyl-2-oxobutanoate dehydrogenase (ferredoxin), no gene assigned.
- (S)-3-Methyl-2-oxopentanoate + Coenzyme A + Ferredoxin (oxidized form 4:2) <=> CO2 + H+ + 2-Methylbutanoyl-CoA + Ferredoxin (reduced form 4:2) in the cytosol. 3-methyl-2-oxopentanoate dehydrogenase (ferredoxin), no gene assigned.
- H2O + Oxaloacetate + Propanoyl-CoA => 2-Methylcitrate + Coenzyme A + H+ in the cytosol. 2-methylcitrate synthase (EC 2.3.3.5), no gene assigned.
- 2-Methylcitrate => Cis-2-Methylaconitate + H2O in the cytosol. 2-methylcitrate dehydratase (EC 4.2.1.79), no gene assigned.
- Cis-2-Methylaconitate + H2O <=> Methylisocitrate in the cytosol. 2-methylisocitrate dehydratase (EC 4.2.1.99), encoded by WP_091813794.1.
- Propanoyl-CoA + Succinate => Propionate (n-C3:0) + Succinyl-CoA in the cytosol. Propanoyl-CoA: succinate CoA-transferase (EC 2.8.3.1), encoded by WP_091812682.1.
- ATP + Coenzyme A + Propionate (n-C3:0) => ADP + Phosphate + Propanoyl-CoA in the cytosol. Acetate-CoA ligase (ADP-forming) (EC 6.2.1.13), encoded by WP_091814823.1.
- Succinyl-CoA => (S)-Methylmalonyl-CoA in the cytosol. Methylmalonyl-CoA mutase, encoded by WP_091816472.1.
- H+ + (S)-Methylmalonyl-CoA => CO2 + Propanoyl-CoA in the cytosol. Methylmalonyl-CoA decarboxylase (EC 4.1.1.9), no gene assigned.
- (R)-Methylmalonyl-CoA <=> (S)-Methylmalonyl-CoA in the cytosol. Methylmalonyl-CoA epimerase (EC 5.1.99.1), encoded by WP_091815148.1.
- Succinyl-CoA => (R)-Methylmalonyl-CoA in the cytosol. Methylmalonyl-CoA mutase (EC 5.4.99.2), encoded by WP_091816472.1.
- D-Ribulose 5-phosphate <=> D-Arabinose 5-phosphate in the cytosol. Arabinose-5-phosphate isomerase (EC 5.3.1.13), encoded by WP_091812716.1.
- N-acetylmuramate 6-phosphate + H2O => N-Acetyl-D-glucosamine 6-phosphate + D-Lactate in the cytosol. N-acetylmuramate 6-phosphate hydrolase (EC 4.2.1.126), no gene assigned.
- N-Acetyl-D-mannosamine 6-phosphate <=> N-Acetyl-D-glucosamine 6-phosphate in the cytosol. N-acetylmannosamine 6-phosphate epimerase (EC 5.1.3.9), no gene assigned.
- Methanol + Nicotinamide adenine dinucleotide <=> Formaldehyde + H+ + Nicotinamide adenine dinucleotide - reduced in the cytosol. Alcohol dehydrogenase (methanol) (EC 1.1.1.244), encoded by WP_091813194.1.
- D-Glyceraldehyde + H+ + Nicotinamide adenine dinucleotide - reduced <=> Glycerol + Nicotinamide adenine dinucleotide in the cytosol. Alcohol dehydrogenase (glycerol) (EC 1.1.1.72), encoded by WP_091813712.1 or WP_091817523.1.
- H2O + Nicotinamide adenine dinucleotide phosphate + Propanal => 2 H+ + Nicotinamide adenine dinucleotide phosphate - reduced + Propionate (n-C3:0) in the cytosol. Aldehyde dehydrogenase (propanal, NADP), encoded by WP_091812965.1.
- N-Acetyl-D-mannosamine + ATP => N-Acetyl-D-mannosamine 6-phosphate + ADP + H+ in the cytosol. N-acetyl-D-mannosamine kinase (EC 2.7.1.60), encoded by WP_091816869.1.
- D Arabinose <=> D-Ribulose in the cytosol. L-fucose isomerase (EC 5.3.1.3), encoded by WP_091813949.1.
- H2O + Cyclic diguanosine monophosphate => H+ + 5-Phosphoguanylyl(3->5)guanosine in the cytosol. 3,5-cyclic-nucleotide phosphodiesterase, encoded by WP_091815552.1 or WP_091816196.1 or WP_091817702.1.
- Cytidine + H2O => Cytosine + D-Ribose in the cytosol. Cytidine hydrolase (EC 3.2.2.8), no gene assigned.
- ATP + D-Ribose => ADP + H+ + Alpha-D-Ribose 5-phosphate in the cytosol. Ribokinase (EC 2.7.1.15), no gene assigned.
- Glycerol 3-phosphate + Nicotinamide adenine dinucleotide phosphate <=> Dihydroxyacetone phosphate + H+ + Nicotinamide adenine dinucleotide phosphate - reduced in the cytosol. Glycerol-3-phosphate dehydrogenase (NADP) (EC 1.1.1.94), encoded by WP_091817999.1.
- Hydroxypyruvate <=> 2-Hydroxy-3-oxopropanoate in the cytosol. Hydroxypyruvate isomerase (EC 5.3.1.22), encoded by WP_091815661.1.
- 2-Hydroxy-3-oxopropanoate + H+ + Nicotinamide adenine dinucleotide - reduced <=> (R)-Glycerate + Nicotinamide adenine dinucleotide in the cytosol. Tartronate semialdehyde reductase (EC 1.1.1.60), encoded by WP_091814776.1.
- H+ + Hydroxypyruvate + Nicotinamide adenine dinucleotide - reduced => (R)-Glycerate + Nicotinamide adenine dinucleotide in the cytosol. Hydroxypyruvate reductase (NADH) (EC 1.1.1.81), encoded by WP_091815772.1 or WP_091816401.1.
- H+ + Hydroxypyruvate + Nicotinamide adenine dinucleotide phosphate - reduced => (R)-Glycerate + Nicotinamide adenine dinucleotide phosphate in the cytosol. Hydroxypyruvate reductase (NADPH) (EC 1.1.1.81), encoded by WP_091816401.1.
- H2O + L-Lactaldehyde + Nicotinamide adenine dinucleotide => 2 H+ + L-Lactate + Nicotinamide adenine dinucleotide - reduced in the cytosol. Lactaldehyde dehydrogenase (EC 1.2.1.22), encoded by WP_091812965.1 or WP_091813712.1.
- H+ + L-Lactaldehyde + Nicotinamide adenine dinucleotide - reduced <=> (S)-Propane-1,2-diol + Nicotinamide adenine dinucleotide in the cytosol. Lacaldehyde reductase (S-propane-1,2-diol forming) (EC 1.1.1.77), no gene assigned.
- D-Malate + Nicotinamide adenine dinucleotide => CO2 + Nicotinamide adenine dinucleotide - reduced + Pyruvate in the cytosol. Malate decarboxylating oxidoreductase (decarboxylating) (EC 1.1.1.83), encoded by WP_091814633.1.
- H2O + 2-Oxopent-4-enoate => 4-Hydroxy-2-oxopentanoate in the cytosol. 2-oxopent-4-enoate hydratase (EC 4.2.1.80), encoded by WP_091815306.1 or WP_091816357.1 or WP_091816365.1.
- 4-Hydroxy-2-oxopentanoate => Acetaldehyde + Pyruvate in the cytosol. 4-hydroxy-2-oxopentanoate aldolase (EC 4.1.3.39), encoded by WP_091816362.1.
- Acetaldehyde + H2O + Nicotinamide adenine dinucleotide => Acetate + 2 H+ + Nicotinamide adenine dinucleotide - reduced in the cytosol. Aldehyde dehydrogenase (acetaldehyde, NAD) (EC 1.2.1.5), encoded by WP_091812965.1.
- Acetaldehyde + H2O + Nicotinamide adenine dinucleotide phosphate => Acetate + 2 H+ + Nicotinamide adenine dinucleotide phosphate - reduced in the cytosol. Aldehyde dehydrogenase (acetaldehyde, NADP) (EC 1.2.1.5), encoded by WP_091812965.1.
- ATP + Coenzyme A + Phenylacetic acid => AMP + Phenylacetyl-CoA + Diphosphate in the cytosol. Phenylacetate-CoA ligase (EC 6.2.1.30), encoded by WP_091814911.1 or WP_091817886.1.
- H+ + Nicotinamide adenine dinucleotide phosphate - reduced + O2 + Phenylacetyl-CoA => H2O + Nicotinamide adenine dinucleotide phosphate + Ring 1,2-epoxyphenylacetyl-CoA in the cytosol. Ring 1,2-phenylacetyl-CoA epoxidase (NADPH), no gene assigned.
- Ring 1,2-epoxyphenylacetyl-CoA <=> 2-oxepin-2(3H)-ylideneacetyl-CoA in the cytosol. Ring 1,2-epoxyphenylacetyl-CoA isomerase (oxepin-CoA forming), encoded by WP_091815560.1.
- 2-oxepin-2(3H)-ylideneacetyl-CoA + 2 H2O + Nicotinamide adenine dinucleotide phosphate => 3-oxo-5,6-dehydrosuberyl-CoA + 2 H+ + Nicotinamide adenine dinucleotide phosphate - reduced in the cytosol. Oxepin-CoA hydrolase/ 3-oxo-5,6-dehydrosuberyl-CoA semialdehyde dehydrogenase (NADP+), no gene assigned.
- 3-oxo-5,6-dehydrosuberyl-CoA + Coenzyme A => 2,3-dehydroadipyl-CoA + Acetyl-CoA in the cytosol. 3-oxo-5,6-dehydrosuberyl-CoA thiolase (EC 2.3.1.223), encoded by WP_091813489.1 and WP_091815560.1.
- 2,3-dehydroadipyl-CoA + H2O <=> (3S)-3-Hydroxyadipyl-CoA in the cytosol. 2,3-dehydroadipyl-CoA hydratase (EC 4.2.1.17), encoded by WP_091813494.1.
- (3S)-3-Hydroxyadipyl-CoA + Nicotinamide adenine dinucleotide <=> H+ + Nicotinamide adenine dinucleotide - reduced + 3-Oxoadipyl-CoA in the cytosol. 3-hydroxyadipyl-CoA dehydrogenase (NAD+) (EC 1.1.1.35), no gene assigned.
- 2-Phosphoglycolate + H2O => Glycolate + Phosphate in the cytosol. Phosphoglycolate phosphatase (EC 3.1.3.18), encoded by WP_091815367.1 or WP_091816148.1 or WP_091816211.1 or WP_091818412.1.
- Glycolate + Ubiquinone-8 => Glyoxylate + Ubiquinol-8 in the cytosol. Glycolate oxidase, encoded by WP_091817309.1 and WP_091818293.1 and WP_091818299.1.
- Glycolate + Menaquinone 8 => Glyoxylate + Menaquinol 8 in the cytosol. Glycolate oxidase, encoded by WP_091817309.1 and WP_091818293.1 and WP_091818299.1.
- 2-Demethylmenaquinone 8 + Glycolate => 2-Demethylmenaquinol 8 + Glyoxylate in the cytosol. Glycolate oxidase, encoded by WP_091817309.1 and WP_091818293.1 and WP_091818299.1.
- D-Mannose 1-phosphate <=> D-Mannose 6-phosphate in the cytosol. Phosphomannomutase (EC 5.4.2.8), encoded by WP_091817675.1.
- H2O + Alpha,alpha'-Trehalose 6-phosphate => Phosphate + Trehalose in the cytosol. Trehalose-phosphatase (EC 3.1.3.12), encoded by WP_091815654.1.
- H2O + Trehalose => 2 D-Glucose in the cytosol. Alpha,alpha-trehalase (EC 3.2.1.28), no gene assigned.
- UDPglucose <=> UDPgalactose in the cytosol. UDPglucose 4-epimerase (EC 5.1.3.2), encoded by WP_091817745.1.
- H2O + UDPglucose => D-Glucose 1-phosphate + 2 H+ + UMP in the periplasm. UDPglucose pyrophosphohydrolase (EC 3.6.1.9), encoded by WP_091813827.1.

Subsystem: Alternate Carbon Metabolism